Peptidoglycan biosynthesis in Dendronalium phyllosphericum CENA369

Class: Cell wall biogenesis. Proteins placed by automatic annotation (unreviewed entries).

Member: D-alanine--D-alanine ligase (EC 6.3.2.4). Genes: ddl (I8752_20565, A0A8J7I8Z8)
  2 D-alanine + ATP = D-alanyl-D-alanine + ADP + phosphate + H(+) [RHEA:11224]
Member: UDP-N-acetylmuramate dehydrogenase (EC 1.3.1.98). Genes: murB (I8752_05505, A0A8J7LCZ2)
  UDP-N-acetyl-alpha-D-muramate + NADP(+) = UDP-N-acetyl-3-O-(1-carboxyvinyl)-alpha-D-glucosamine + NADPH + H(+) [RHEA:12248]
Member: glutamate racemase (EC 5.1.1.3). Genes: murI (I8752_31775, A0A8J7ILG6)
  L-glutamate = D-glutamate [RHEA:12813]
Member: UDP-N-acetylmuramoyl-L-alanine--D-glutamate ligase (EC 6.3.2.9). Genes: I8752_22155 (A0A8J7I9W1)
  UDP-N-acetyl-alpha-D-muramoyl-L-alanine + D-glutamate + ATP = UDP-N-acetyl-alpha-D-muramoyl-L-alanyl-D-glutamate + ADP + phosphate + H(+) [RHEA:16429]
Member: UDP-N-acetylglucosamine 1-carboxyvinyltransferase (EC 2.5.1.7). Genes: murA (I8752_00395, A0A8J7LF12)
  phosphoenolpyruvate + UDP-N-acetyl-alpha-D-glucosamine = UDP-N-acetyl-3-O-(1-carboxyvinyl)-alpha-D-glucosamine + phosphate [RHEA:18681]
Member: UDP-N-acetylmuramate--L-alanine ligase (EC 6.3.2.8). Genes: murC (I8752_05500, A0A8J7I0N0)
  UDP-N-acetyl-alpha-D-muramate + L-alanine + ATP = UDP-N-acetyl-alpha-D-muramoyl-L-alanine + ADP + phosphate + H(+) [RHEA:23372]
Member: UDP-N-acetylmuramoyl-L-alanyl-D-glutamate--2,6-diaminopimelate ligase (EC 6.3.2.13). Genes: murE (I8752_20740, A0A8J7LJ65)
  UDP-N-acetyl-alpha-D-muramoyl-L-alanyl-D-glutamate + meso-2,6-diaminopimelate + ATP = UDP-N-acetyl-alpha-D-muramoyl-L-alanyl-gamma-D-glutamyl-meso-2,6-diaminopimelate + ADP + phosphate + H(+) [RHEA:23676]
Member: peptidoglycan glycosyltransferase (EC 2.4.99.28). Genes: rodA (I8752_00125, A0A8J7LDA4)
  [GlcNAc-(1->4)-Mur2Ac(oyl-L-Ala-gamma-D-Glu-L-Lys-D-Ala-D-Ala)](n)-di-trans,octa-cis-undecaprenyl diphosphate + beta-D-GlcNAc-(1->4)-Mur2Ac(oyl-L-Ala-gamma-D-Glu-L-Lys-D-Ala-D-Ala)-di-trans,octa-cis-undecaprenyl diphosphate = [GlcNAc-(1->4)-Mur2Ac(oyl-L-Ala-gamma-D-Glu-L-Lys-D-Ala-D-Ala)](n+1)-di-trans,octa-cis-undecaprenyl diphosphate + di-trans,octa-cis-undecaprenyl diphosphate + H(+) [RHEA:23708]
Member: UDP-N-acetylmuramoyl-tripeptide--D-alanyl-D-alanine ligase (EC 6.3.2.10). Genes: murF (I8752_03625, A0A8J7I395)
  D-alanyl-D-alanine + UDP-N-acetyl-alpha-D-muramoyl-L-alanyl-gamma-D-glutamyl-meso-2,6-diaminopimelate + ATP = UDP-N-acetyl-alpha-D-muramoyl-L-alanyl-gamma-D-glutamyl-meso-2,6-diaminopimeloyl-D-alanyl-D-alanine + ADP + phosphate + H(+) [RHEA:28374]
Member: phospho-N-acetylmuramoyl-pentapeptide-transferase (EC 2.7.8.13). Genes: mraY (I8752_08800, A0A8J7I4Z5)
  UDP-N-acetyl-alpha-D-muramoyl-L-alanyl-gamma-D-glutamyl-meso-2,6-diaminopimeloyl-D-alanyl-D-alanine + di-trans,octa-cis-undecaprenyl phosphate = di-trans,octa-cis-undecaprenyl diphospho-N-acetyl-alpha-D-muramoyl-L-alanyl-D-glutamyl-meso-2,6-diaminopimeloyl-D-alanyl-D-alanine + UMP [RHEA:28386]
Member: undecaprenyldiphospho-muramoylpentapeptide beta-N-acetylglucosaminyltransferase (EC 2.4.1.227). Genes: murG (I8752_11800, A0A8J7I0G4)
  di-trans,octa-cis-undecaprenyl diphospho-N-acetyl-alpha-D-muramoyl-L-alanyl-D-glutamyl-meso-2,6-diaminopimeloyl-D-alanyl-D-alanine + UDP-N-acetyl-alpha-D-glucosamine = di-trans,octa-cis-undecaprenyl diphospho-[N-acetyl-alpha-D-glucosaminyl-(1->4)]-N-acetyl-alpha-D-muramoyl-L-alanyl-D-glutamyl-meso-2,6-diaminopimeloyl-D-alanyl-D-alanine + UDP + H(+) [RHEA:31227]
Member: lipid II isoglutaminyl synthase (glutamine-hydrolyzing) (EC 6.3.5.13); glutaminase (EC 3.5.1.2). Genes: gatD (I8752_15325, A0A8J7I283)
  beta-D-GlcNAc-(1->4)-Mur2Ac(oyl-L-Ala-gamma-D-Glu-L-Lys-D-Ala-D-Ala)-di-trans,octa-cis-undecaprenyl diphosphate + L-glutamine + ATP + H2O = beta-D-GlcNAc-(1->4)-Mur2Ac(oyl-L-Ala-D-isoglutaminyl-L-Lys-D-Ala-D-Ala)-di-trans,octa-cis-undecaprenyl diphosphate + L-glutamate + ADP + phosphate + H(+) [RHEA:57928]
  L-glutamine + H2O = L-glutamate + NH4(+) [RHEA:15889]
Member: lipid II isoglutaminyl synthase (glutamine-hydrolyzing) (EC 6.3.5.13). Genes: murT (I8752_15330, A0A8J7IAB5)
  beta-D-GlcNAc-(1->4)-Mur2Ac(oyl-L-Ala-gamma-D-Glu-L-Lys-D-Ala-D-Ala)-di-trans,octa-cis-undecaprenyl diphosphate + L-glutamine + ATP + H2O = beta-D-GlcNAc-(1->4)-Mur2Ac(oyl-L-Ala-D-isoglutaminyl-L-Lys-D-Ala-D-Ala)-di-trans,octa-cis-undecaprenyl diphosphate + L-glutamate + ADP + phosphate + H(+) [RHEA:57928]
  beta-D-GlcNAc-(1->4)-Mur2Ac(oyl-L-Ala-gamma-D-O-P-Glu-L-Lys-D-Ala-D-Ala)-di-trans,octa-cis-undecaprenyl diphosphate + NH4(+) = beta-D-GlcNAc-(1->4)-Mur2Ac(oyl-L-Ala-D-isoglutaminyl-L-Lys-D-Ala-D-Ala)-di-trans,octa-cis-undecaprenyl diphosphate + phosphate + H(+) [RHEA:57932]
  beta-D-GlcNAc-(1->4)-Mur2Ac(oyl-L-Ala-gamma-D-Glu-L-Lys-D-Ala-D-Ala)-di-trans,octa-cis-undecaprenyl diphosphate + ATP = beta-D-GlcNAc-(1->4)-Mur2Ac(oyl-L-Ala-gamma-D-O-P-Glu-L-Lys-D-Ala-D-Ala)-di-trans,octa-cis-undecaprenyl diphosphate + ADP [RHEA:59488]
Other members. Genes: I8752_11500 (A0A8J7I0B9), I8752_15965 (A0A8J7I7A1), murJ (I8752_01800, A0A8J7LCB4), I8752_15970 (A0A8J7LE23)
